# NBN
Organism: Homo sapiens
Evidence: text mining, prediction, high-throughput screens or automatic expansion of pathway diagrams; not curated as such by hand
Identifier: O60934
Protein name: Nibrin

Text-mined or predicted regulation:
- CDK1 (Cyclin-dependent kinase 1) acts on NBN [REACH; PMID 23181949]
- RPS6KA3 (Ribosomal protein S6 kinase alpha-3) acts on NBN [NetworKIN; PMID 17570479]
- HIF1A (Hypoxia-inducible factor 1-alpha) represses transcription of NBN [ExTRI, GEREDB; PMID 17024177]
- NKX3-1 (Homeobox protein Nkx-3.1) induces transcription of NBN [ExTRI; PMID 18454873]
- Transcription factors without a cited paper, each regulates transcription of NBN: BCL11A, RAD21 [ENCODE-distal]; CEBPA, E2F1, EGR1, ESR1, ETS1, FOXA1, GATA2, GATA3, HNF4A, MITF, TFAP2C [PAZAR, DoRothEA confidence D]; CTCFL [ENCODE-proximal]; ETV1, FOXP1, SATB1, STAT2 [ReMap, DoRothEA confidence D]; STAT1 [ARACNe-GTEx, PAZAR, DoRothEA confidence D]
- Phosphorylation at Ser278 by PRKDC [KEA; PMID 17570479]
- Phosphorylation at Ser343 by VRK1 [REACH, RLIMS-P; PMID 26869104, 28927264, 29679095]; NBN [REACH; PMID 15279810, 18215521]; PRKDC [KEA; PMID 17570479]
- Phosphorylation at Ser397 by PRKDC [KEA; PMID 17570479]; RPS6KA3 [KEA; PMID 17570479]
- Phosphorylation at Ser432 by CDK1 [REACH; PMID 23181949]